MapMan bin: RNA processing > pre-mRNA splicing > U2-type-intron-specific major spliceosome > U4/U6 small nuclear ribonucleoprotein particle (snRNP) > protein factor (PRPF3)
Species: Selaginella moellendorffii
Database: MapMan bin assignment (PLAZA 5.0)
Identifier: 16.2.1.3.1
Parent bin: RNA processing > pre-mRNA splicing > U2-type-intron-specific major spliceosome > U4/U6 small nuclear ribonucleoprotein particle (snRNP)

Genes assigned to this bin (1):
- SMO340G0141
